AGORA2 Peptoniphilus duerdenii ATCC BAA 1640: Glyoxylate and dicarboxylate metabolism
Organism: Peptoniphilus duerdenii ATCC BAA 1640
4 reactions and 4 genes.
Reactions are grouped by the subsystem they have in other AGORA2 strains.

1. Glycolate dehydrogenase (NAD), EC 1.1.1.26
   glyoxylate + proton + Nicotinamide adenine dinucleotide - reduced → glycolate + Nicotinamide adenine dinucleotide  (cytoplasm)
   Genes: HMPREF9225_RS01205 and HMPREF9225_RS01205

2. Glycolate Dehydrogenase (NADP), EC 1.1.1.79
   glyoxylate + proton + Nicotinamide adenine dinucleotide phosphate - reduced → glycolate + Nicotinamide adenine dinucleotide phosphate  (cytoplasm)
   Genes: HMPREF9225_RS01205 and HMPREF9225_RS01205

3. Phosphoglycolate Phosphatase, EC 3.1.3.18
   2-phosphonatoglycolate(3-) + Water → glycolate + hydrogenphosphate  (cytoplasm)
   Genes: HMPREF9225_RS01300

4. L(+)-tartrate dehydratase, EC 4.2.1.32
   L-tartrate → Water + Oxaloacetate  (cytoplasm)
   Genes: HMPREF9225_RS03320 or HMPREF9225_RS03315